L-methionine biosynthesis via salvage pathway in Tautonia plasticadhaerens

Class: Amino-acid biosynthesis. Proteins placed by automatic annotation (unreviewed entries).

Sub-pathway: L-methionine from S-methyl-5-thio-alpha-D-ribose 1-phosphate
Step 1 of 6: S-methyl-5-thioribose-1-phosphate isomerase (EC 5.3.1.23). Genes: mtnA (ElP_52200, A0A518H8W2)
  5-(methylsulfanyl)-alpha-D-ribose 1-phosphate = 5-(methylsulfanyl)-D-ribulose 1-phosphate [RHEA:19989]
